Arginine and proline metabolism - Enoplosus armatus (old wife)
KEGG pathway earm00330
Organism: Enoplosus armatus (old wife) (Eukaryotes > Animals > Fishes > other Teleostei)
Projected from a reference pathway through KEGG orthologs, so not all of it need apply to this organism.
Only part of this genome's gene assignments is listed here.
Class: Metabolism > Amino acid metabolism

Proline metabolism (module M00972, complete in this genome):
1) L-Ornithine <=> L-Glutamate 5-semialdehyde. L-Ornithine + 2-Oxoglutarate <=> L-Glutamate 5-semialdehyde + L-Glutamate (R00667, EC 2.6.1.13). Catalysed by ornithine--oxo-acid transaminase: oat (139303102).
2) L-Glutamate 5-semialdehyde <=> (S)-1-Pyrroline-5-carboxylate. L-Glutamate 5-semialdehyde <=> (S)-1-Pyrroline-5-carboxylate + H2O (R03314). Non-enzymatic.
3) (S)-1-Pyrroline-5-carboxylate <=> L-Proline. L-Proline + NAD+ <=> (S)-1-Pyrroline-5-carboxylate + NADH + H+ (R01248, EC 1.5.1.2). Catalysed by pyrroline-5-carboxylate reductase: pycr3 (139287932), pycr1b (139295323), pycr1a (139300153). Alternatively: L-Proline + NADP+ <=> (S)-1-Pyrroline-5-carboxylate + NADPH + H+ (R01251, EC 1.5.1.2). Catalysed by pyrroline-5-carboxylate reductase: pycr3, pycr1b, pycr1a.
4) L-Proline => (S)-1-Pyrroline-5-carboxylate. L-Proline + Quinone <=> (S)-1-Pyrroline-5-carboxylate + Hydroquinone (R01253, EC 1.5.5.2). Catalysed by proline dehydrogenase: prodhb (139283891), prodha (139301073).

Creatine pathway (module M00047, complete in this genome):
1) L-Arginine <=> Guanidinoacetate. L-Arginine + Glycine <=> L-Ornithine + Guanidinoacetate (R00565, EC 2.1.4.1). Catalysed by glycine amidinotransferase: gatm (139285282).
2) Guanidinoacetate => Creatine. S-Adenosyl-L-methionine + Guanidinoacetate <=> S-Adenosyl-L-homocysteine + Creatine (R01883, EC 2.1.1.2). Catalysed by guanidinoacetate N-methyltransferase: gamt (139287650).
3) Creatine => Phosphocreatine. ATP + Creatine <=> ADP + Phosphocreatine (R01881, EC 2.7.3.2). Catalysed by creatine kinase: 139284456, ckmt1 (139286999), ckba (139298121), ckmt2a (139301417), ckbb (139302556).
4) Phosphocreatine => Creatinine. Phosphocreatine <=> Creatinine + Orthophosphate (R07420). Non-enzymatic.

Proline biosynthesis, glutamate => proline (module M00015, complete in this genome):
1) L-Glutamate => L-Glutamyl 5-phosphate. ATP + L-Glutamate <=> ADP + L-Glutamyl 5-phosphate (R00239, EC 2.7.2.11). Catalysed by delta-1-pyrroline-5-carboxylate synthetase: 139294161, aldh18a1 (139303394).
2) L-Glutamyl 5-phosphate => L-Glutamate 5-semialdehyde. L-Glutamate 5-semialdehyde + Orthophosphate + NADP+ <=> L-Glutamyl 5-phosphate + NADPH + H+ (R03313, EC 1.2.1.41). Catalysed by delta-1-pyrroline-5-carboxylate synthetase: 139294161, aldh18a1.
3) L-Glutamate 5-semialdehyde <=> (S)-1-Pyrroline-5-carboxylate. L-Glutamate 5-semialdehyde <=> (S)-1-Pyrroline-5-carboxylate + H2O (R03314). Non-enzymatic.
4) (S)-1-Pyrroline-5-carboxylate <=> L-Proline. Reaction R01251 (pycr3, pycr1b, pycr1a), as in step 3 of module M00972.

Polyamine biosynthesis, arginine => ornithine => putrescine (module M00134, complete in this genome):
1) L-Arginine => L-Ornithine. L-Arginine + H2O <=> L-Ornithine + Urea (R00551, EC 3.5.3.1). Catalysed by arginase: arg2 (139297179), arg1 (139303129).
2) L-Ornithine => Putrescine. L-Ornithine <=> Putrescine + CO2 (R00670, EC 4.1.1.17). Catalysed by ornithine decarboxylase: odc1 (139297261), 139299883.

GABA biosynthesis, eukaryotes, putrescine => GABA (module M00135, complete in this genome):
1) Putrescine => N-Acetylputrescine. Reaction R01156.
2) N-Acetylputrescine => N4-Acetylaminobutanal. N-Acetylputrescine + H2O + Oxygen <=> N4-Acetylaminobutanal + Ammonia + Hydrogen peroxide (R04025, EC 1.4.3.4). Catalysed by monoamine oxidase: maoa (139292461), 139301663.
3) N4-Acetylaminobutanal => 4-Acetamidobutanoate. N4-Acetylaminobutanal + NAD+ + H2O <=> 4-Acetamidobutanoate + NADH + H+ (R05050, EC 1.2.1.3). Catalysed by aldehyde dehydrogenase (NAD+): 139284933, 139284942, 139289772, aldh3a2b (139295058), aldh16a1 (139300359); aldehyde dehydrogenase family 9 member A1: aldh9a1a.1 (139287485), aldh9a1b (139296519); aldehyde dehydrogenase family 7 member A1: aldh7a1 (139287807).
4) 4-Acetamidobutanoate => 4-Aminobutanoate. Reaction R01987.

Further reactions:
- S-Adenosyl-L-methionine => S-Adenosylmethioninamine. S-Adenosyl-L-methionine + H+ <=> S-Adenosylmethioninamine + CO2 (R00178, EC 4.1.1.50). Catalysed by S-adenosylmethionine decarboxylase: amd1 (139302470).
- L-Arginine => N(omega)-Hydroxyarginine. L-Arginine + Oxygen + NADPH + H+ <=> N(omega)-Hydroxyarginine + NADP+ + H2O (R00558, EC 1.14.13.39). Catalysed by nitric-oxide synthase, brain: nos1 (139283606).
- N(omega)-Hydroxyarginine => Nitric oxide. NADPH + 2 N(omega)-Hydroxyarginine + 2 Oxygen + H+ <=> NADP+ + 2 Nitric oxide + 2 L-Citrulline + 2 H2O (R00111, EC 1.14.13.39). Catalysed by nitric-oxide synthase, brain: nos1.
- 4-Guanidinobutanoate <=> 4-Aminobutanoate. 4-Guanidinobutanoate + H2O <=> 4-Aminobutanoate + Urea (R01990, EC 3.5.3.7). Catalysed by taurocyamine/4-guanidinobutanoate/3-guanidinopropanoate hydrolase: agmat (139288565).
- 4-Aminobutanoate => 4-Guanidinobutanoate. L-Arginine + 4-Aminobutanoate <=> L-Ornithine + 4-Guanidinobutanoate (R01989, EC 2.1.4.1). Catalysed by glycine amidinotransferase: gatm.
- 4-Aminobutanoate => Homocarnosine. Homocarnosine + H2O <=> 4-Aminobutanoate + L-Histidine (R01992, EC 3.4.13.18). Catalysed by cytosolic nonspecific dipeptidase: cndp2 (139298669).
- Putrescine => 4-Aminobutyraldehyde. Putrescine + Oxygen + H2O <=> 4-Aminobutyraldehyde + Ammonia + Hydrogen peroxide (R01151, EC 1.4.3.22). Catalysed by diamine oxidase: aoc1 (139304487).
- 4-Aminobutyraldehyde => 4-Aminobutanoate. 4-Aminobutyraldehyde + NADP+ + H2O <=> 4-Aminobutanoate + NADPH + H+ (R01986, EC 1.2.1.3). Catalysed by aldehyde dehydrogenase (NAD+): 139284933, 139284942, 139289772, aldh3a2b, aldh16a1; aldehyde dehydrogenase family 9 member A1: aldh9a1a.1, aldh9a1b; aldehyde dehydrogenase family 7 member A1: aldh7a1.
- 4-Aminobutyraldehyde => 4-Aminobutanoate. 4-Aminobutyraldehyde + NAD+ + H2O <=> 4-Aminobutanoate + NADH + H+ (R02549, EC 1.2.1.3). Catalysed by aldehyde dehydrogenase (NAD+): 139284933, 139284942, 139289772, aldh3a2b, aldh16a1; aldehyde dehydrogenase family 9 member A1: aldh9a1a.1, aldh9a1b; aldehyde dehydrogenase family 7 member A1: aldh7a1.
- Putrescine => N-Acetylputrescine. Acetyl-CoA + Putrescine <=> CoA + N-Acetylputrescine (R01154, EC 2.3.1.57). Catalysed by diamine N-acetyltransferase: 139295131, sat2b (139295561), 139304020, sat2a.1 (139305823).
- S-Adenosylmethioninamine + Spermidine => Spermine. S-Adenosylmethioninamine + Spermidine <=> 5'-Methylthioadenosine + Spermine (R02869, EC 2.5.1.22). Catalysed by spermine synthase: sms (139294908).
- L-Proline => Hydroxyproline. L-Proline + 2-Oxoglutarate + Oxygen <=> Hydroxyproline + Succinate + CO2 (R01252, EC 1.14.11.2). Catalysed by prolyl 4-hydroxylase: p4ha3 (139285691), p4ha1b (139293993), 139295005, p4ha1a (139303133).
- L-1-Pyrroline-3-hydroxy-5-carboxylate => Hydroxyproline. Hydroxyproline + NAD+ <=> L-1-Pyrroline-3-hydroxy-5-carboxylate + NADH + H+ (R03291, EC 1.5.1.2). Catalysed by pyrroline-5-carboxylate reductase: pycr3, pycr1b, pycr1a.
- L-1-Pyrroline-3-hydroxy-5-carboxylate => Hydroxyproline. Hydroxyproline + NADP+ <=> L-1-Pyrroline-3-hydroxy-5-carboxylate + NADPH + H+ (R03293, EC 1.5.1.2). Catalysed by pyrroline-5-carboxylate reductase: pycr3, pycr1b, pycr1a.
- L-erythro-4-Hydroxyglutamate => (4R)-4-Hydroxy-2-oxoglutarate. L-erythro-4-Hydroxyglutamate + 2-Oxoglutarate <=> (4R)-4-Hydroxy-2-oxoglutarate + L-Glutamate (R05052, EC 2.6.1.1). Catalysed by aspartate aminotransferase, cytoplasmic: got1l1 (139284647), got1 (139294143), 139295210; aspartate aminotransferase, mitochondrial: 139283892.
- D-Proline => 1-Pyrroline-2-carboxylate. D-Proline + Oxygen <=> 1-Pyrroline-2-carboxylate + Hydrogen peroxide (R02894, EC 1.4.3.3). Catalysed by D-amino-acid oxidase: 139284385.

Modules complete in this genome:
- Polyamine biosynthesis, arginine => ornithine => putrescine (M00134)
- GABA biosynthesis, eukaryotes, putrescine => GABA (M00135)
- Creatine pathway (M00047)
- Proline biosynthesis, glutamate => proline (M00015)
- Proline metabolism (M00972)
